L-lysine biosynthesis via DAP pathway in Mycolicibacterium madagascariense

Class: Amino-acid biosynthesis. Proteins placed by automatic annotation (unreviewed entries).

Sub-pathway: (S)-tetrahydrodipicolinate from L-aspartate
Step 1 of 4: aspartate kinase (EC 2.7.2.4). Genes: ask (MMAD_50160, A0A7I7XNB3)
  L-aspartate + ATP = 4-phospho-L-aspartate + ADP [RHEA:23776]
Step 2 of 4: aspartate-semialdehyde dehydrogenase (EC 1.2.1.11). Genes: asd (MMAD_50150, A0A7I7XNE8)
  L-aspartate 4-semialdehyde + phosphate + NADP(+) = 4-phospho-L-aspartate + NADPH + H(+) [RHEA:24284]
Step 3 of 4: 4-hydroxy-tetrahydrodipicolinate synthase (EC 4.3.3.7). Genes: dapA_2 (MMAD_23080, A0A7I7XFR9)
  L-aspartate 4-semialdehyde + pyruvate = (2S,4S)-4-hydroxy-2,3,4,5-tetrahydrodipicolinate + H2O + H(+) [RHEA:34171]
Step 4 of 4: 4-hydroxy-tetrahydrodipicolinate reductase (EC 1.17.1.8). Genes: dapB_2 (MMAD_22930, A0A7I7XFN7)
  (S)-2,3,4,5-tetrahydrodipicolinate + NADP(+) + H2O = (2S,4S)-4-hydroxy-2,3,4,5-tetrahydrodipicolinate + NADPH + H(+) [RHEA:35331]
  (S)-2,3,4,5-tetrahydrodipicolinate + NAD(+) + H2O = (2S,4S)-4-hydroxy-2,3,4,5-tetrahydrodipicolinate + NADH + H(+) [RHEA:35323]

Sub-pathway: LL-2,6-diaminopimelate from (S)-tetrahydrodipicolinate (succinylase route)
Step 1 of 3: 2,3,4,5-tetrahydropyridine-2,6-dicarboxylate N-succinyltransferase (EC 2.3.1.117). Genes: dapD (MMAD_41730, A0A7I7XKX7)
  (S)-2,3,4,5-tetrahydrodipicolinate + succinyl-CoA + H2O = (S)-2-succinylamino-6-oxoheptanedioate + CoA [RHEA:17325]

Sub-pathway: DL-2,6-diaminopimelate from LL-2,6-diaminopimelate
Step 1 of 1: diaminopimelate epimerase (EC 5.1.1.7). Genes: dapF (MMAD_23330, A0A7I7XFS2)
  (2S,6S)-2,6-diaminopimelate = meso-2,6-diaminopimelate [RHEA:15393]

Sub-pathway: L-lysine from DL-2,6-diaminopimelate
Step 1 of 1: diaminopimelate decarboxylase (EC 4.1.1.20). Genes: lysA (MMAD_40650, A0A7I7XKM3)
  meso-2,6-diaminopimelate + H(+) = L-lysine + CO2 [RHEA:15101]
